D-ribose degradation in Aspergillus indologenus CBS 114.80

Class: Carbohydrate metabolism. Proteins placed by automatic annotation (unreviewed entries).

Sub-pathway: D-ribose 5-phosphate from beta-D-ribopyranose
Step 2 of 2: ribokinase (EC 2.7.1.15). Genes: BP00DRAFT_422057 (A0A2V5IG06)
  D-ribose + ATP = D-ribose 5-phosphate + ADP + H(+) [RHEA:13697]
